Inositol phosphate metabolism in unclassified Prevotella (metagenomic species pangenome msp_0746)
Subsystem of Gut microbiome atlas model msp_0746, a genome-scale metabolic model of unclassified Prevotella (metagenomic species pangenome msp_0746). It holds 6 reactions.
The model file names no subsystems; reactions are grouped by the subsystem or pathway that their identifiers have in BiGG, VMH, KEGG or MetaCyc, so a group may be only a fragment of its pathway.

1. myo-Inositol 4-phosphate phosphahydrolase, EC 3.1.3.25
   H2O + Inositol 4-phosphate => Phosphate + H+ + L-Inositol  (cytosol)

2. myo-Inositol-hexakisphosphate 3-phosphohydrolase, EC 3.1.3.8, 3.1.3.62
   H2O + Phytate => Phosphate + H+ + Inositol 1,2,4,5,6-pentakisphosphate  (cytosol)

3. 1-Phosphatidyl-D-myo-inositol inositolphosphohydrolase, EC 3.1.4.3, 4.6.1.13
   H2O + 1-Phosphatidyl-myo-inositol => Inositol 1-phosphate + 1,2-Diacyl-sn-glycerol  (cytosol)

4. myo-Inositol 1-phosphate phosphahydrolase, EC 3.1.3.25
   H2O + Inositol 1-phosphate => Phosphate + H+ + L-Inositol  (cytosol)

5. ATP:1-Phosphatidyl-1D-myo-inositol 4-phosphotransferase, EC 2.7.1.67
   ATP + 1-Phosphatidyl-myo-inositol => ADP + Phosphatidylinositol 4-phosphate  (cytosol)

6. rxn12147, EC 3.7.1.-, 3.7.1.22
   H2O + DKDI => H+ + 5-Deoxy glucuronic acid  (cytosol)